One subsystem of EMBL GEMs Streptomyces cattleya NRRL 8057 DSM 46488, a genome-scale metabolic model of Streptomyces cattleya NRRL 8057 DSM 46488: 14 reactions and 23 genes.
The model file names no subsystems; reactions are grouped by the subsystem or pathway that their identifiers have in BiGG, VMH, KEGG or MetaCyc, so a group may be only a fragment of its pathway.

- ADP [cytosol] + Phosphate [cytosol] + 4 H+ [periplasm] → ATP [cytosol] + 3 H+ [cytosol] + H2O [cytosol]. ATP synthase (four protons for one ATP) (periplasm) (EC 3.6.3.14), no gene assigned.
- L-Lactate + Ubiquinone-8 → Pyruvate + Ubiquinol-8 in the cytosol. L-Lactate dehydrogenase (ubiquinone) (EC 1.1.2.3), encoded by WP_014140798.1 or (WP_014141630.1 and WP_014141631.1 and WP_014141632.1).
- H2O + Pyruvate + Ubiquinone-8 → Acetate + CO2 + Ubiquinol-8 in the cytosol. Pyruvate oxidase, encoded by WP_014140877.1.
- L-Lactate + Menaquinone 8 → Menaquinol 8 + Pyruvate in the cytosol. L-Lactate dehydrogenase (menaquinone) (EC 1.1.2.3), encoded by WP_014140798.1 or (WP_014141630.1 and WP_014141631.1 and WP_014141632.1).
- H+ + Menaquinone 8 + Nicotinamide adenine dinucleotide - reduced → Menaquinol 8 + Nicotinamide adenine dinucleotide in the cytosol. NADH dehydrogenase (menaquinone-8 & 0 protons), encoded by WP_014151943.1.
- H+ + Nicotinamide adenine dinucleotide phosphate - reduced + Ubiquinone-8 → Nicotinamide adenine dinucleotide phosphate + Ubiquinol-8 in the cytosol. NADPH Quinone Reductase (Ubiquinone-8), encoded by WP_014150623.1 or WP_014152092.1.
- H+ + Menaquinone 8 + Nicotinamide adenine dinucleotide phosphate - reduced → Menaquinol 8 + Nicotinamide adenine dinucleotide phosphate in the cytosol. NADPH Quinone Reductase (Menaquinone-8), encoded by WP_014151943.1.
- 5 H+ + 3 Nicotinamide adenine dinucleotide - reduced + Nitrite → 2 H2O + 3 Nicotinamide adenine dinucleotide + Ammonium in the cytosol. Nitrite Reductase (NADH) (EC 1.7.1.4), encoded by WP_014145434.1 and WP_014151310.1 and WP_014151311.1.
- H+ + Nicotinamide adenine dinucleotide phosphate - reduced + Ubiquinone → Nicotinamide adenine dinucleotide phosphate + Ubiquinol in the cytosol. QRr, encoded by WP_014143791.1.
- H+ + Nicotinamide adenine dinucleotide phosphate - reduced + Oxidized thioredoxin → Nicotinamide adenine dinucleotide phosphate + Reduced thioredoxin in the cytosol. Thioredoxin reductase (NADPH) (EC 1.8.1.9), encoded by WP_014142926.1 or WP_014143864.1.
- L-Carnitine + Crotonobetainyl-CoA ⇌ L-Carnitinyl-CoA + Crotonobetaine in the cytosol. Crotonobetainyl-CoA: carnitine CoA transferase (EC 2.8.3.21), encoded by WP_014146447.1.
- L-Carnitinyl-CoA ⇌ Crotonobetainyl-CoA + H2O in the cytosol. Carnityl-CoA dehydratse (EC 4.2.1.149), encoded by WP_014151209.1.
- 2 H+ [cytosol] + 2 Ferricytochrome c [cytosol] + Ubiquinol [cytosol] → 2 H+ [extracellular space] + 2 Ferrocytochrome c C42H53FeN8O6S2 [cytosol] + Ubiquinone [cytosol]. CYO1a, encoded by WP_014142030.1 and WP_014142032.1 and WP_014627565.1.
- 0.5 O2 + 2 Ferrocytochrome c C42H53FeN8O6S2 → H2O + 2 Ferricytochrome c in the cytosol. CYO1b, encoded by WP_014142033.1 and WP_014142038.1 and WP_014627568.1 and WP_041824445.1.

Genes: WP_014146447.1, WP_014151209.1, WP_014142030.1, WP_014142032.1, WP_014627565.1, WP_014142033.1, WP_014142038.1, WP_014627568.1, WP_041824445.1, WP_014140798.1, WP_014141630.1, WP_014141631.1, WP_014141632.1, WP_014151943.1, WP_014150623.1, WP_014152092.1, WP_014145434.1, WP_014151310.1, WP_014151311.1, WP_014140877.1, WP_014143791.1, WP_014142926.1, WP_014143864.1

Subsystem: Oxidative Phosphorylation